Creatine biosynthesis in Epichloe festucae Fl1

Class: Amine and polyamine biosynthesis. Proteins placed by automatic annotation (unreviewed entries).

Other members. Genes: C2857_000125 (A0A7U3Q0Z7), C2857_002332 (A0A7U3SMN6)
